Pathway: Glycine, serine and threonine metabolism - Halothermothrix orenii
KEGG pathway hor00260
Organism: Halothermothrix orenii (Prokaryotes > Bacteria > Clostridia > Halothermothrix)
Derived from the reference map by orthology, which does not show that the pathway is active here.
Class: Metabolism > Amino acid metabolism

[Threonine biosynthesis, aspartate => homoserine => threonine (module M00018, complete in this genome)]
(1) L-Aspartate => 4-Phospho-L-aspartate. ATP + L-Aspartate <=> ADP + 4-Phospho-L-aspartate (R00480, EC 2.7.2.4). Catalysed by aspartate kinase: Hore_08040, Hore_08680.
(2) 4-Phospho-L-aspartate => L-Aspartate 4-semialdehyde. L-Aspartate 4-semialdehyde + Orthophosphate + NADP+ <=> 4-Phospho-L-aspartate + NADPH + H+ (R02291, EC 1.2.1.11). Catalysed by aspartate-semialdehyde dehydrogenase: Hore_08670.
(3) L-Aspartate 4-semialdehyde <=> L-Homoserine. L-Homoserine + NAD+ <=> L-Aspartate 4-semialdehyde + NADH + H+ (R01773, EC 1.1.1.3). Catalysed by homoserine dehydrogenase: Hore_08020. Alternatively: L-Homoserine + NADP+ <=> L-Aspartate 4-semialdehyde + NADPH + H+ (R01775, EC 1.1.1.3). Catalysed by homoserine dehydrogenase: Hore_08020.
(4) L-Homoserine => O-Phospho-L-homoserine. ATP + L-Homoserine <=> ADP + O-Phospho-L-homoserine (R01771, EC 2.7.1.39). Catalysed by homoserine kinase: Hore_08010.
(5) O-Phospho-L-homoserine => L-Threonine. O-Phospho-L-homoserine + H2O <=> L-Threonine + Orthophosphate (R01466, EC 4.2.3.1). Catalysed by threonine synthase: Hore_08030.

[Glycine cleavage system (module M00621, complete in this genome)]
(1) Glycine + Lipoylprotein <=> [Protein]-S8-aminomethyldihydrolipoyllysine + CO2 (R03425, EC 1.4.4.2). Catalysed by glycine cleavage system P protein (glycine dehydrogenase) subunit 1: Hore_23420; glycine cleavage system P protein (glycine dehydrogenase) subunit 2: Hore_23410.
(2) [Protein]-S8-aminomethyldihydrolipoyllysine + Tetrahydrofolate <=> Dihydrolipoylprotein + 5,10-Methylenetetrahydrofolate + Ammonia (R04125, EC 2.1.2.10). Catalysed by glycine cleavage system T protein (aminomethyltransferase): Hore_23440.
(3) Dihydrolipoylprotein => Lipoylprotein. Dihydrolipoylprotein + NAD+ <=> Lipoylprotein + NADH + H+ (R03815, EC 1.8.1.4). Catalysed by dihydrolipoyl dehydrogenase: Hore_21030.
(4) From the substrate of step 2: Glycine + Tetrahydrofolate => Ammonia + 5,10-Methylenetetrahydrofolate. Glycine + Tetrahydrofolate + NAD+ <=> 5,10-Methylenetetrahydrofolate + Ammonia + CO2 + NADH + H+ (R01221, EC 1.4.1.27). Catalysed by glycine cleavage system P protein (glycine dehydrogenase) subunit 1: Hore_23420; glycine cleavage system P protein (glycine dehydrogenase) subunit 2: Hore_23410; dihydrolipoyl dehydrogenase: Hore_21030; glycine cleavage system T protein (aminomethyltransferase): Hore_23440; glycine cleavage system H protein: Hore_23430.

[Further reactions]
- Glycine <=> L-Serine. 5,10-Methylenetetrahydrofolate + Glycine + H2O <=> Tetrahydrofolate + L-Serine (R00945, EC 2.1.2.1). Catalysed by glycine hydroxymethyltransferase: Hore_16130.
- L-Serine => Pyruvate. L-Serine <=> Pyruvate + Ammonia (R00220, EC 4.3.1.17, 4.3.1.19). Catalysed by L-serine dehydratase: Hore_16330, Hore_16340; threonine dehydratase: Hore_09310.
- 3-Phospho-D-glycerate <=> 3-Phosphonooxypyruvate. 3-Phospho-D-glycerate + NAD+ <=> 3-Phosphonooxypyruvate + NADH + H+ (R01513, EC 1.1.1.95). Catalysed by D-3-phosphoglycerate dehydrogenase / 2-oxoglutarate reductase: Hore_11540.
- L-Threonine <=> Glycine. L-Threonine <=> Glycine + Acetaldehyde (R00751, EC 4.1.2.48). Catalysed by threonine aldolase: Hore_19940.
- Glycine <=> L-Allothreonine. L-Allothreonine <=> Glycine + Acetaldehyde (R06171, EC 4.1.2.48). Catalysed by threonine aldolase: Hore_19940.
- L-Threonine => 2-Oxobutanoate. L-Threonine <=> 2-Oxobutanoate + Ammonia (R00996, EC 4.3.1.19). Catalysed by threonine dehydratase: Hore_09310.
- L-Serine => L-Tryptophan. L-Serine + Indoleglycerol phosphate <=> L-Tryptophan + D-Glyceraldehyde 3-phosphate + H2O (R02722, EC 4.2.1.20). Catalysed by tryptophan synthase beta chain: Hore_11310.
- D-Glycerate => 2-Phospho-D-glycerate. D-Glycerate + ATP <=> 2-Phospho-D-glycerate + ADP (R08572, EC 2.7.1.165). Catalysed by glycerate 2-kinase: Hore_22950.
- 2-Phospho-D-glycerate <=> 3-Phospho-D-glycerate (R01518, EC 5.4.2.12). Catalysed by 2,3-bisphosphoglycerate-independent phosphoglycerate mutase: Hore_15800.

[Modules complete in this genome]
- Threonine biosynthesis, aspartate => homoserine => threonine (M00018)
- Glycine cleavage system (M00621)
